Gut microbiome atlas model msp_0788: Transport
Organism: unclassified Rhodospirillaceae (metagenomic species pangenome msp_0788)
138 reactions.
The model file names no subsystems; reactions are grouped by the subsystem or pathway that their identifiers have in BiGG, VMH, KEGG or MetaCyc, so a group may be only a fragment of its pathway.

1. t_Cl
   Cl- [boundary] <-> Cl- [cytosol]

2. t_Sulfate
   Sulfate [boundary] <-> Sulfate [cytosol]

3. t_Cu2+
   Cu2+ [boundary] <-> Cu2+ [cytosol]

4. t_Mg
   Mg [boundary] <-> Mg [cytosol]

5. t_Ca2+
   Ca2+ [boundary] <-> Ca2+ [cytosol]

6. t_NH3
   NH3 [boundary] <-> NH3 [cytosol]

7. t_H2O
   H2O [boundary] <-> H2O [cytosol]

8. t_Biomass
   Biomass [boundary] <-> Biomass [cytosol]

9. t_D-Lactate
   D-Lactate [boundary] <-> D-Lactate [cytosol]

10. t_Ethanol
   Ethanol [boundary] <-> Ethanol [cytosol]

11. t_Formate
   Formate [boundary] <-> Formate [cytosol]

12. t_H2
   H2 [boundary] <-> H2 [cytosol]

13. t_L-Lactate
   L-Lactate [boundary] <-> L-Lactate [cytosol]

14. t_Nitrite
   Nitrite [boundary] <-> Nitrite [cytosol]

15. t_Phosphate
   Phosphate [boundary] <-> Phosphate [cytosol]

16. t_Propionate
   Propionate [boundary] <-> Propionate [cytosol]

17. t_O2
   O2 [boundary] <-> O2 [cytosol]

18. t_D-Glucose
   D-Glucose [boundary] <-> D-Glucose [cytosol]

19. t_CO2
   CO2 [boundary] <-> CO2 [cytosol]

20. t_Acetate
   Acetate [boundary] <-> Acetate [cytosol]

21. t_Succinate
   Succinate [boundary] <-> Succinate [cytosol]

22. t_(S,S)-2,3-Butanediol
   (S,S)-2,3-Butanediol [boundary] <-> (S,S)-2,3-Butanediol [cytosol]

23. t_BDOH
   BDOH [boundary] <-> BDOH [cytosol]

24. t_H2S
   H2S [boundary] <-> H2S [cytosol]

25. t_Fe2
   Fe2+ [boundary] <-> Fe2+ [cytosol]

26. t_fe3
   fe3 [boundary] <-> fe3 [cytosol]

27. t_Acetaldehyde
   Acetaldehyde [boundary] <-> Acetaldehyde [cytosol]

28. t_Adenosine
   Adenosine [boundary] <-> Adenosine [cytosol]

29. t_AMP
   AMP [boundary] <-> AMP [cytosol]

30. t_Amylotriose
   Amylotriose [boundary] <-> Amylotriose [cytosol]

31. t_BIOT
   BIOT [boundary] <-> BIOT [cytosol]

32. t_Cytosine
   Cytosine [boundary] <-> Cytosine [cytosol]

33. t_DAlanine
   D-Alanine [boundary] <-> D-Alanine [cytosol]

34. t_Deoxyadenosine
   Deoxyadenosine [boundary] <-> Deoxyadenosine [cytosol]

35. t_Deoxyguanosine
   Deoxyguanosine [boundary] <-> Deoxyguanosine [cytosol]

36. t_Deoxyinosine
   Deoxyinosine [boundary] <-> Deoxyinosine [cytosol]

37. t_Deoxyuridine
   Deoxyuridine [boundary] <-> Deoxyuridine [cytosol]

38. t_DRibose
   D-Ribose [boundary] <-> D-Ribose [cytosol]

39. t_DSerine
   D-Serine [boundary] <-> D-Serine [cytosol]

40. t_Glycerol
   Glycerol [boundary] <-> Glycerol [cytosol]

41. t_GSH
   GSH [boundary] <-> GSH [cytosol]

42. t_Guanine
   Guanine [boundary] <-> Guanine [cytosol]

43. t_H2S2O3
   H2S2O3 [boundary] <-> H2S2O3 [cytosol]

44. t_Heme
   Heme [boundary] <-> Heme [cytosol]

45. t_Homocysteine
   Homocysteine [boundary] <-> Homocysteine [cytosol]

46. t_HYXN
   HYXN [boundary] <-> HYXN [cytosol]

47. t_Inosine
   Inosine [boundary] <-> Inosine [cytosol]

48. t_LAlanine
   L-Alanine [boundary] <-> L-Alanine [cytosol]

49. t_LArabinose
   L-Arabinose [boundary] <-> L-Arabinose [cytosol]

50. t_LArginine
   L-Arginine [boundary] <-> L-Arginine [cytosol]

51. t_LAsparagine
   L-Asparagine [boundary] <-> L-Asparagine [cytosol]

52. t_LAspartate
   L-Aspartate [boundary] <-> L-Aspartate [cytosol]

53. t_LCysteine
   L-Cysteine [boundary] <-> L-Cysteine [cytosol]

54. t_LGlutamate
   L-Glutamate [boundary] <-> L-Glutamate [cytosol]

55. t_LGlutamine
   L-Glutamine [boundary] <-> L-Glutamine [cytosol]

56. t_LHistidine
   L-Histidine [boundary] <-> L-Histidine [cytosol]

57. t_LInositol
   L-Inositol [boundary] <-> L-Inositol [cytosol]

58. t_LIsoleucine
   L-Isoleucine [boundary] <-> L-Isoleucine [cytosol]

59. t_LLeucine
   L-Leucine [boundary] <-> L-Leucine [cytosol]

60. t_LLysine
   L-Lysine [boundary] <-> L-Lysine [cytosol]

61. t_LMethionine
   L-Methionine [boundary] <-> L-Methionine [cytosol]

62. t_LPhenylalanine
   L-Phenylalanine [boundary] <-> L-Phenylalanine [cytosol]

63. t_LThreonine
   L-Threonine [boundary] <-> L-Threonine [cytosol]

64. t_LTryptophan
   L-Tryptophan [boundary] <-> L-Tryptophan [cytosol]

65. t_LTyrosine
   L-Tyrosine [boundary] <-> L-Tyrosine [cytosol]

66. t_LValine
   L-Valine [boundary] <-> L-Valine [cytosol]

67. t_Maltose
   Maltose [boundary] <-> Maltose [cytosol]

68. t_Niacin
   Niacin [boundary] <-> Niacin [cytosol]

69. t_Ornithine
   Ornithine [boundary] <-> Ornithine [cytosol]

70. t_PPi
   PPi [boundary] <-> PPi [cytosol]

71. t_XAN
   XAN [boundary] <-> XAN [cytosol]

72. t_5Deoxyadenosine
   5'-Deoxyadenosine [boundary] <-> 5'-Deoxyadenosine [cytosol]

73. t_Acetoacetate
   Acetoacetate [boundary] <-> Acetoacetate [cytosol]

74. t_CysGly
   Cys-Gly [boundary] <-> Cys-Gly [cytosol]

75. t_Dulcose
   Dulcose [boundary] <-> Dulcose [cytosol]

76. t_Glycine
   Glycine [boundary] <-> Glycine [cytosol]

77. t_Glycolaldehyde
   Glycolaldehyde [boundary] <-> Glycolaldehyde [cytosol]

78. t_LProline
   L-Proline [boundary] <-> L-Proline [cytosol]

79. t_Maltohexaose
   Maltohexaose [boundary] <-> Maltohexaose [cytosol]

80. t_Methanol
   Methanol [boundary] <-> Methanol [cytosol]

81. t_NAcetylDglucosamine
   N-Acetyl-D-glucosamine [boundary] <-> N-Acetyl-D-glucosamine [cytosol]

82. t_Putrescine
   Putrescine [boundary] <-> Putrescine [cytosol]

83. t_Pyridoxal
   Pyridoxal [boundary] <-> Pyridoxal [cytosol]

84. t_Riboflavin
   Riboflavin [boundary] <-> Riboflavin [cytosol]

85. t_Sorbitol
   Sorbitol [boundary] <-> Sorbitol [cytosol]

86. t_Spermidine
   Spermidine [boundary] <-> Spermidine [cytosol]

87. t_Sucrose
   Sucrose [boundary] <-> Sucrose [cytosol]

88. t_Taurine
   Taurine [boundary] <-> Taurine [cytosol]

89. t_Thiamin
   Thiamin [boundary] <-> Thiamin [cytosol]

90. t_Thymidine
   Thymidine [boundary] <-> Thymidine [cytosol]

91. t_Thyminose
   Thyminose [boundary] <-> Thyminose [cytosol]

92. t_Uracil
   Uracil [boundary] <-> Uracil [cytosol]

93. t_Uridine
   Uridine [boundary] <-> Uridine [cytosol]

94. t_Mn2+
   Mn2+ [boundary] <-> Mn2+ [cytosol]

95. t_Fumarate
   Fumarate [boundary] <-> Fumarate [cytosol]

96. t_Oxidized glutathione
   Oxidized glutathione [boundary] <-> Oxidized glutathione [cytosol]

97. t_Adenine
   Adenine [boundary] <-> Adenine [cytosol]

98. t_Nicotinamide
   Nicotinamide [boundary] <-> Nicotinamide [cytosol]

99. t_4-Hydroxybenzoate
   4-Hydroxybenzoate [boundary] <-> 4-Hydroxybenzoate [cytosol]

100. t_Co2+
   Co2+ [boundary] <-> Co2+ [cytosol]

101. t_D-Glutamate
   D-Glutamate [boundary] <-> D-Glutamate [cytosol]

102. t_Chorismate
   Chorismate [boundary] <-> Chorismate [cytosol]

103. t_Folate
   Folate [boundary] <-> Folate [cytosol]

104. t_N-Acetyl-D-mannosamine
   N-Acetyl-D-mannosamine [boundary] <-> N-Acetyl-D-mannosamine [cytosol]

105. t_Siroheme
   Siroheme [boundary] <-> Siroheme [cytosol]

106. t_Menaquinone 7
   Menaquinone 7 [boundary] <-> Menaquinone 7 [cytosol]

107. NADH dehydrogenase (menaquinone-7 & 4 protons), EC 1.6.5.3
   NADH [cytosol] + 5 H+ [cytosol] + Menaquinone 7 [cytosol] -> NAD [cytosol] + mql7 [cytosol] + 4 H+ [extracellularC]

108. NADH dehydrogenase (Menaquinone 7 & 2 protons)
   NADH [cytosol] + 3 H+ [cytosol] + Menaquinone 7 [cytosol] -> NAD [cytosol] + mql7 [cytosol] + 2 H+ [extracellularC]

109. t_2-Demethylmenaquinone 8
   2-Demethylmenaquinone 8 [boundary] <-> 2-Demethylmenaquinone 8 [cytosol]

110. NADH dehydrogenase (demethylmenaquinone-8 & 3 protons) (periplasm), EC 1.6.5.3
   NADH [cytosol] + 2-Demethylmenaquinone 8 [cytosol] + H+ [extracellularC] -> NAD [cytosol] + 2-Demethylmenaquinol 8 [cytosol]

111. NADH dehydrogenase (demethylmenaquinone-8 & 2.8 protons), EC 1.6.5.3
   NADH [cytosol] + 3.8 H+ [cytosol] + 2-Demethylmenaquinone 8 [cytosol] -> NAD [cytosol] + 2-Demethylmenaquinol 8 [cytosol] + 2.8 H+ [extracellularC]

112. t_Menaquinone 8
   Menaquinone 8 [boundary] <-> Menaquinone 8 [cytosol]

113. NADH dehydrogenase (menaquinone-8 & 3 protons) (periplasm), EC 1.6.5.3
   NADH [cytosol] + 4 H+ [cytosol] + Menaquinone 8 [cytosol] -> NAD [cytosol] + Menaquinol 8 [cytosol] + 3 H+ [extracellularC]

114. NADH dehydrogenase (menaquinone-8 & 2 protons), EC 1.6.5.3
   NADH [cytosol] + 3 H+ [cytosol] + Menaquinone 8 [cytosol] -> NAD [cytosol] + Menaquinol 8 [cytosol] + 2 H+ [extracellularC]

115. t_Ubiquinone-8
   Ubiquinone-8 [boundary] <-> Ubiquinone-8 [cytosol]

116. t_2-Oxobutyrate
   2-Oxobutyrate [boundary] <-> 2-Oxobutyrate [cytosol]

117. t_Neu5Ac
   Neu5Ac [boundary] <-> Neu5Ac [cytosol]

118. t_Glycerol-3-phosphate
   Glycerol-3-phosphate [boundary] <-> Glycerol-3-phosphate [cytosol]

119. t_H+
   H+ [boundary] <-> H+ [cytosol]

120. t_Nicotinamide ribonucleotide
   Nicotinamide ribonucleotide [boundary] <-> Nicotinamide ribonucleotide [cytosol]

121. t_PAN
   PAN [boundary] <-> PAN [cytosol]

122. t_Pyridoxal phosphate
   Pyridoxal phosphate [boundary] <-> Pyridoxal phosphate [cytosol]

123. t_Zn2+
   Zn2+ [boundary] <-> Zn2+ [cytosol]

124. t_meso-2,6-Diaminopimelate
   meso-2,6-Diaminopimelate [boundary] <-> meso-2,6-Diaminopimelate [cytosol]

125. t_L-Serine
   L-Serine [boundary] <-> L-Serine [cytosol]

126. t_D-Fructose
   D-Fructose [boundary] <-> D-Fructose [cytosol]

127. t_D-Mannose
   D-Mannose [boundary] <-> D-Mannose [cytosol]

128. t_Starch
   Starch [boundary] <-> Starch [cytosol]

129. t_octanoate
   octanoate [boundary] <-> octanoate [cytosol]

130. t_Amylose
   Amylose [boundary] <-> Amylose [cytosol]

131. t_Isovaleric_acid
   Isovaleric acid [boundary] <-> Isovaleric acid [cytosol]

132. t_H2O2
   H2O2 [boundary] <-> H2O2 [cytosol]

133. NADH dehydrogenase (ubiquinone-8 & 3 protons) (periplasm), EC 1.6.5.3
   NADH [cytosol] + 4 H+ [cytosol] + Ubiquinone-8 [cytosol] -> NAD [cytosol] + Ubiquinol-8 [cytosol] + 3 H+ [extracellularC]

134. NADH:ubiquinone oxidoreductase, EC 1.6.5.3, 1.6.99.3
   QH2 [cytosol] -> Q [cytosol] + 2 H+ [extracellularC]

135. NADH dehydrogenase (ubiquinone-8 & 4 protons), EC 1.6.5.3
   NADH [cytosol] + 5 H+ [cytosol] + Ubiquinone-8 [cytosol] -> NAD [cytosol] + Ubiquinol-8 [cytosol] + 4 H+ [extracellularC]

136. NADH dehydrogenase (methylmenaquinone-7 & 4 protons), EC 1.6.5.3
   NADH [cytosol] + 5 H+ [cytosol] + methylmenaquinone 7 [cytosol] -> NAD [cytosol] + methymenaquinol 7 [cytosol] + 4 H+ [extracellularC]

137. NADH dehydrogenase (ubiquinone-8 & 3.5 protons), EC 1.6.5.3
   NADH [cytosol] + 4.5 H+ [cytosol] + Ubiquinone-8 [cytosol] -> NAD [cytosol] + Ubiquinol-8 [cytosol] + 3.5 H+ [extracellularC]

138. t_Sulfite
   Sulfite [boundary] <-> Sulfite [cytosol]